Organism: Trifolium pratense

Inferred computationally, by protein orthology, from the curated rice pathway; names of forms and residue numbers follow that pathway's proteins.

Steps, following the curated links (steps without a link are placed after those that make their inputs):

1. cystathionine beta-lyase
Equation: H2O + CYSTA => L-homocysteine + NH3 + PYR
Location: plastid stroma
Enzyme or catalyst: Homologues of aminotransferase / tyrosine transaminase [cytosol]
Where:
  CYSTA = cystathionine
  PYR = pyruvate
  Homologues of aminotransferase / tyrosine transaminase = any of Tp57577_TGAC_v2_gene6384, LOC123895297
Next: step 2, step 3

2. 5-methyltetrahydropteroyltriglutamate--homocysteine S-methyltransferase
Equation: LHCYS + 5-methyltetrahydropteroyltri-L-glutamate => L-Met + tetrahydropteroyltri-L-glutamate
Location: cytosol
Enzyme or catalyst: Homologues of 5-methyltetrahydropteroyltriglutamate--homocysteine methyltransferase (LOC_OS12G42876.1), 5-methyltetrahydropteroyltriglutamate-homocysteine S-methyltransferase activity (EC 2.1.1.14)
Where:
  LHCYS = L-homocysteine
  5-methyltetrahydropteroyltri-L-glutamate = 5-methyltetrahydropteroyltri-L-glutamic acid
  L-Met = L-methionine zwitterion
  tetrahydropteroyltri-L-glutamate = tetrahydropteroyltri-L-glutamic acid
  Homologues of 5-methyltetrahydropteroyltriglutamate--homocysteine methyltransferase (LOC_OS12G42876.1) = any of LOC123890120, Tp57577_TGAC_v2_gene29878, LOC123909968
Follows, from another pathway: Adenosylhomocysteinase
Leads on, in another pathway, to: Methionine adenosyltransferase

3. S-methyl-L-methionine+L-homocysteine->L-methionine
Equation: LHCYS + SMM => L-Met
Location: cytosol
Enzyme or catalyst: homocysteine S-methyltransferase, S-adenosylmethionine-homocysteine S-methyltransferase activity (EC 2.1.1.10)
Where:
  SMM = S-methyl-L-methionine zwitterion
  homocysteine S-methyltransferase = any of Tp57577_TGAC_v2_gene27961, Homologues of homocysteine S-methyltransferase protein (LOC_OS12G41390.1)
  Homologues of homocysteine S-methyltransferase protein (LOC_OS12G41390.1) = any of LOC123892702, Tp57577_TGAC_v2_gene26124
Follows, from another pathway: Methionine S-methyltransferase
Leads on, in another pathway, to: Methionine S-methyltransferase

4. homoserine kinase
Equation: homoserine + ATP => O-phospho-L-homoserine + ADP
Location: plastid stroma
Enzyme or catalyst: Homologues of GHMP kinases ATP-binding protein (LOC_OS02G58510.1) [cytosol], homoserine kinase activity (EC 2.7.1.39)
Where:
  homoserine = L-homoserine
  Homologues of GHMP kinases ATP-binding protein (LOC_OS02G58510.1) = any of LOC123919592, LOC123915934
Follows, from another pathway: homoserine dehydrogenase
Leads on, in another pathway, to: threonine synthase

5. homocysteine S-methyltransferase
Equation: LHCYS + AdoMet => AdoHcy + L-Met
Location: cytosol
Enzyme or catalyst: homocysteine S-methyltransferase
Where:
  AdoMet = S-adenosyl-L-methionine zwitterion
  AdoHcy = S-adenosyl-L-homocysteine zwitterion

Genes (10): LOC123890120, LOC123892702, LOC123895297, LOC123909968, LOC123915934, LOC123919592, Tp57577_TGAC_v2_gene26124, Tp57577_TGAC_v2_gene27961, Tp57577_TGAC_v2_gene29878, Tp57577_TGAC_v2_gene6384

Name of the pathway: Methionine biosynthesis II
Plant Reactome R-TPR-1119400; GO: L-methionine biosynthetic process (GO:0071265)

Parent pathway: Amino acid biosynthesis